# Protein export - Aequorivita marisscotiae
KEGG pathway aequ03060
Organism: Aequorivita marisscotiae (Prokaryotes > Bacteria > Bacteroidota > Aequorivita)
The steps and any description are KEGG's general ones. This genome's genes are matched to them by orthology.
Only part of this genome's gene assignments is listed here.
Class: Genetic Information Processing > Folding, sorting and degradation

Genes
* secA (QCQ61_08470): preprotein translocase subunit SecA [K03070; EC 7.4.2.8]
* secE (QCQ61_08835): preprotein translocase subunit SecE [K03073]
* secG (QCQ61_06685): preprotein translocase subunit SecG [K03075]
* secY (QCQ61_01075): preprotein translocase subunit SecY [K03076]
* lepB (QCQ61_09800): signal peptidase I [K03100; EC 3.4.21.89]
* ffh (QCQ61_06860): signal recognition particle subunit SRP54 [K03106; EC 3.6.5.4]
* ftsY (QCQ61_09060): fused signal recognition particle receptor [K03110]
* tatC (QCQ61_00685): sec-independent protein translocase protein TatC [K03118]
* yajC (QCQ61_00470): preprotein translocase subunit YajC [K03210]
* yidC (QCQ61_09265): YidC/Oxa1 family membrane protein insertase [K03217]
* secDF (QCQ61_06960): SecD/SecF fusion protein [K12257]
